Organism: Spirodela polyrhiza
Source: MapMan bin assignment (MapMan store resource 545)

Genes assigned to this bin (1):
- spipo19g0015300

MapMan bin: RNA processing > pre-RNA splicing > U12-type-intron-specific minor spliceosome > splicing factor (RBM48)
Identifier: 16.1.2.4
Parent bin: RNA processing > pre-RNA splicing > U12-type-intron-specific minor spliceosome
